A KEGG organism pathway
Organism: Corynebacterium rhinophilum (Prokaryotes > Bacteria > Actinomycetota > Corynebacterium)
Derived from the reference map by orthology, which does not show that the pathway is active here.
Only part of this genome's gene assignments is listed here.

Genes:
- secA (QP973_003320): preprotein translocase subunit SecA [K03070; EC 7.4.2.8]
- secA2 (QP973_006240): preprotein translocase subunit SecA [K03070; EC 7.4.2.8]
- secE (QP973_001905): preprotein translocase subunit SecE [K03073]
- secF (QP973_007155): preprotein translocase subunit SecF [K03074]
- secG (QP973_006775): preprotein translocase subunit SecG [K03075]
- secY (QP973_002320): preprotein translocase subunit SecY [K03076]
- lepB (QP973_007900): signal peptidase I [K03100; EC 3.4.21.89]
- lepB (QP973_007905): signal peptidase I [K03100; EC 3.4.21.89]
- lspA (QP973_008230): signal peptidase II [K03101; EC 3.4.23.36]
- ffh (QP973_007960): signal recognition particle subunit SRP54 [K03106; EC 3.6.5.4]
- ftsY (QP973_008005): fused signal recognition particle receptor [K03110]
- tatA (QP973_006395): sec-independent protein translocase protein TatA [K03116]
- tatC (QP973_006390): sec-independent protein translocase protein TatC [K03118]
- yajC (QP973_007165): preprotein translocase subunit YajC [K03210]
- yidC (QP973_011785): YidC/Oxa1 family membrane protein insertase [K03217]
- yidC (QP973_012230): YidC/Oxa1 family membrane protein insertase [K03217]

This pathway is Protein export - Corynebacterium rhinophilum.
KEGG pathway crhn03060
Class: Genetic Information Processing > Folding, sorting and degradation

The protein export is the active transport of proteins from the cytoplasm to the exterior of the cell, or to the periplasmic compartment in Gram-negative bacteria. The sec dependent pathway is the general protein export system that transports newly synthesized proteins into or across the cell membrane. The translocation channel is formed from a conserved trimeric membrane protein complex, called the Sec61/SecY complex. The twin-arginine translocation (Tat) pathway is another protein transport system that transports folded proteins in bacteria, archaea, and chloroplasts. Many Tat systems comprise three functionally different membrane proteins, TatA, TatB, and TatC, but TatA and TatE seem to have overlapping functions, with TatA having by far the more important role.
